One subsystem of EMBL GEMs Bifidobacterium callitrichos DSM 23973, a genome-scale metabolic model of Bifidobacterium callitrichos DSM 23973: 4 reactions and 1 gene.
The model file names no subsystems; reactions are grouped by the subsystem or pathway that their identifiers have in BiGG, VMH, KEGG or MetaCyc, so a group may be only a fragment of its pathway.

1. Quinon:iron(III) oxidoreductase
   2 Fe3+ [extracellular space] + Ubiquinol [cytosol] → 2 Fe2+ [extracellular space] + 2 H+ [extracellular space] + Ubiquinone [cytosol]

2. Succinate dehydrogenase cytochrome b
   FADH2 + Ubiquinone → FAD + Ubiquinol  (cytosol)
   Genes: WP_052118933.1

3. Ferredoxin NADPH linked hydrogenase
   2 H2 + NADP+ + Ferredoxin (oxidized form 4:2) ⇌ 3 H+ + NADPH + Ferredoxin (reduced form 4:2)  (cytosol)

4. NAD:FAD oxidoreductase
   FADH2 + 2 NAD+ + Ferredoxin (reduced form 4:2) ⇌ FAD + 2 NADH + Ferredoxin (oxidized form 4:2)  (cytosol)

Subsystem: Energy Metabolism